# Chloroalkane and chloroalkene degradation - Salinivibrio sp. YCSC6
KEGG pathway saly00625
Organism: Salinivibrio sp. YCSC6 (Prokaryotes > Bacteria > other Gammaproteobacteria > Salinivibrio)
Projected from a reference pathway through KEGG orthologs, so not all of it need apply to this organism.
Class: Metabolism > Xenobiotics biodegradation and metabolism

Reactions
  trans-3-Chloro-2-propene-1-ol => trans-3-Chloroallyl aldehyde. trans-3-Chloro-2-propene-1-ol + NAD+ <=> trans-3-Chloroallyl aldehyde + NADH + H+ (R05233, EC 1.1.1.1). Catalysed by S-(hydroxymethyl)glutathione dehydrogenase / alcohol dehydrogenase: E8E00_14970; acetaldehyde dehydrogenase / alcohol dehydrogenase: adhE (E8E00_03990); alcohol dehydrogenase: yiaY (E8E00_15405).
  cis-3-Chloro-2-propene-1-ol => cis-3-Chloroallyl aldehyde. cis-3-Chloro-2-propene-1-ol + NAD+ <=> cis-3-Chloroallyl aldehyde + NADH + H+ (R05234, EC 1.1.1.1). Catalysed by S-(hydroxymethyl)glutathione dehydrogenase / alcohol dehydrogenase: E8E00_14970; acetaldehyde dehydrogenase / alcohol dehydrogenase: adhE; alcohol dehydrogenase: yiaY.
